Organism: Gracilibacillus salitolerans. Proteins placed by automatic annotation (unreviewed entries).

Sub-pathway: L-cysteine from L-serine
Step 1 of 2: serine O-acetyltransferase (EC 2.3.1.30). Genes: cysE (GI584_00810, A0A5Q2TDA8)
  L-serine + acetyl-CoA = O-acetyl-L-serine + CoA [RHEA:24560]
Step 2 of 2: cysteine synthase (EC 2.5.1.47). Genes: cysK (GI584_00605, A0A5Q2TD65), cysK (GI584_11895, A0A5Q2TKN5)
  O-acetyl-L-serine + hydrogen sulfide = L-cysteine + acetate [RHEA:14829]

Pathway: L-cysteine biosynthesis (amino-acid biosynthesis) in Gracilibacillus salitolerans.
